EMBL GEMs Oceanicola granulosus HTCC2516: Alternate Carbon Metabolism
Organism: Oceanicola granulosus HTCC2516
114 reactions and 102 genes.
The model file names no subsystems; reactions are grouped by the subsystem or pathway that their identifiers have in BiGG, VMH, KEGG or MetaCyc, so a group may be only a fragment of its pathway.

1. 5-dehydro-D-gluconate reductase, EC 1.1.1.69
   5-Dehydro-D-gluconate + H+ + NADPH <-> D-Gluconate + NADP+  (cytosol)
   Genes: WP_007254623.1

2. Gluconokinase, EC 2.7.1.12
   ATP + D-Gluconate -> 6-Phospho-D-gluconate + ADP + H+  (cytosol)
   Genes: WP_007255554.1

3. Arabinose-5-phosphate isomerase, EC 5.3.1.13
   D-Ribulose 5-phosphate <-> D-Arabinose 5-phosphate  (cytosol)
   Genes: WP_007254131.1 or WP_007255720.1

4. Alpha-amylase
   1,4-alpha-D-glucan -> Maltohexaose  (cytosol)
   Genes: WP_007255687.1

5. Amylomaltase (maltohexaose), EC 2.4.1.25
   Maltose + Maltohexaose -> D-Glucose + Maltoheptaose  (cytosol)
   Genes: WP_007254627.1

6. Xylose isomerase, EC 5.3.1.5
   D-Glucose <-> D-Fructose  (cytosol)
   Genes: WP_007254508.1

7. Hexokinase (D-fructose:ATP), EC 2.7.1.4
   ATP + D-Fructose -> ADP + D-Fructose 6-phosphate + H+  (cytosol)
   Genes: WP_007253959.1 or WP_007254736.1 or WP_007256479.1

8. Mannose-6-phosphate isomerase, EC 5.3.1.8
   D-Mannose 6-phosphate <-> D-Fructose 6-phosphate  (cytosol)

9. Maltodextrin glucosidase (maltoheptaose), EC 3.2.1.20
   H2O + Maltoheptaose -> D-Glucose + Maltohexaose  (cytosol)
   Genes: WP_040614898.1

10. Maltodextrin glucosidase (maltohexaose), EC 3.2.1.20
   H2O + Maltohexaose -> D-Glucose + Maltopentaose  (cytosol)
   Genes: WP_040614898.1

11. Amylomaltase (maltopentaose), EC 2.4.1.25
   Maltose + Maltopentaose -> D-Glucose + Maltohexaose  (cytosol)
   Genes: WP_007254627.1

12. Maltooligosyltrehalose synthase (maltohexaose)
   Maltohexaose -> Maltotetraosyltrehalose  (cytosol)

13. Maltooligosyltrehalose trehalohydrolase (maltotetraosyltrehalose)
   H2O + Maltotetraosyltrehalose -> Maltotetraose + Trehalose  (cytosol)
   Genes: WP_007254628.1

14. Amylomaltase (maltotetraose), EC 2.4.1.25
   Maltose + Maltotetraose -> D-Glucose + Maltopentaose  (cytosol)
   Genes: WP_007254627.1

15. Maltodextrin glucosidase (maltopentaose), EC 3.2.1.74
   H2O + Maltopentaose -> D-Glucose + Maltotetraose  (cytosol)
   Genes: WP_040614898.1

16. Maltodextrin glucosidase (maltotetraose)
   H2O + Maltotetraose -> D-Glucose + Maltotriose  (cytosol)
   Genes: WP_040614898.1

17. Amylomaltase (maltotriose), EC 2.4.1.25
   Maltose + Maltotriose -> D-Glucose + Maltotetraose  (cytosol)
   Genes: WP_007254627.1

18. Maltooligosyltrehalose synthase (maltotetraose)
   Maltotetraose -> Maltosyltrehalose  (cytosol)

19. Maltooligosyltrehalose trehalohydrolase (maltosyltrehalose)
   H2O + Maltosyltrehalose -> Maltose + Trehalose  (cytosol)
   Genes: WP_007254628.1

20. Maltose trehalose isomerase, EC 5.4.99.16
   Trehalose <-> Maltose  (cytosol)
   Genes: WP_007254631.1 or WP_007256328.1

21. Maltodextrin glucosidase (maltotriose), EC 3.2.1.20
   H2O + Maltotriose -> D-Glucose + Maltose  (cytosol)
   Genes: WP_040614898.1

22. Maltooligosyltrehalose synthase (maltopentaose)
   Maltopentaose -> Maltotriosyltrehalose  (cytosol)

23. Maltooligosyltrehalose trehalohydrolase (maltotriosyltrehalose)
   H2O + Maltotriosyltrehalose -> Maltotriose + Trehalose  (cytosol)
   Genes: WP_007254628.1

24. Maltooligosyltrehalose synthase (maltoheptaose)
   Maltoheptaose -> Maltopentaosyltrehalose  (cytosol)

25. Maltooligosyltrehalose trehalohydrolase (maltopentaosyltrehalose)
   H2O + Maltopentaosyltrehalose -> Maltopentaose + Trehalose  (cytosol)
   Genes: WP_007254628.1

26. N-acetylmuramate 6-phosphate hydrolase, EC 4.2.1.126
   N-acetylmuramate 6-phosphate + H2O -> N-Acetyl-D-glucosamine 6-phosphate + D-Lactate  (cytosol)

27. N-acetylglucosamine-6-phosphate deacetylase, EC 3.5.1.25
   N-Acetyl-D-glucosamine 6-phosphate + H2O -> Acetate + D-Glucosamine 6-phosphate  (cytosol)
   Genes: WP_007256603.1

28. N-acetylmannosamine 6-phosphate epimerase, EC 5.1.3.9
   N-Acetyl-D-mannosamine 6-phosphate <-> N-Acetyl-D-glucosamine 6-phosphate  (cytosol)
   Genes: WP_007256853.1

29. N-Acetylneuraminate lyase, EC 4.1.3.3
   N-Acetylneuraminate -> N-Acetyl-D-mannosamine + Pyruvate  (cytosol)
   Genes: WP_007253704.1

30. N-acetyl-D-mannosamine kinase, EC 2.7.1.60
   N-Acetyl-D-mannosamine + ATP -> N-Acetyl-D-mannosamine 6-phosphate + ADP + H+  (cytosol)
   Genes: WP_007255260.1 or WP_007256854.1

31. 2-dehydro-3-deoxy-6-phosphogalactonate aldolase, EC 4.1.2.55
   2-Dehydro-3-deoxy-D-galactonate 6-phosphate <-> Glyceraldehyde 3-phosphate + Pyruvate  (cytosol)
   Genes: WP_007256353.1

32. Tagatose-bisphosphate aldolase, EC 4.1.2.40
   D-Tagatose 1,6-biphosphate <-> Dihydroxyacetone phosphate + Glyceraldehyde 3-phosphate  (cytosol)
   Genes: WP_007254937.1

33. L-fuculose 1-phosphate aldolase, EC 4.1.2.17
   L-Fuculose 1-phosphate <-> Dihydroxyacetone phosphate + L-Lactaldehyde  (cytosol)
   Genes: WP_007254664.1

34. Glycerol-3-phosphate dehydrogenase (NADP), EC 1.1.1.94
   Glycerol 3-phosphate + NADP+ <-> Dihydroxyacetone phosphate + H+ + NADPH  (cytosol)
   Genes: WP_007255850.1

35. Lactaldehyde dehydrogenase, EC 1.2.1.22
   H2O + L-Lactaldehyde + NAD+ -> 2 H+ + L-Lactate + NADH  (cytosol)
   Genes: WP_007255104.1 or WP_007255473.1

36. Lacaldehyde reductase (S-propane-1,2-diol forming), EC 1.1.1.77
   H+ + L-Lactaldehyde + NADH <-> (S)-Propane-1,2-diol + NAD+  (cytosol)
   Genes: WP_007256246.1 or WP_007257160.1

37. Methylisocitrate lyase, EC 4.1.3.30
   Methylisocitrate <-> Pyruvate + Succinate  (cytosol)
   Genes: WP_007254437.1

38. Alcohol dehydrogenase (methanol), EC 1.1.1.244
   Methanol + NAD+ <-> Formaldehyde + H+ + NADH  (cytosol)
   Genes: WP_007256246.1

39. Alcohol dehydrogenase (glycerol), EC 1.1.1.72
   D-Glyceraldehyde + H+ + NADH <-> Glycerol + NAD+  (cytosol)
   Genes: WP_007255473.1 or WP_007257160.1

40. Glycerol kinase, EC 2.7.1.30
   ATP + Glycerol -> ADP + Glycerol 3-phosphate + H+  (cytosol)
   Genes: WP_007253921.1

41. Glycerol-3-phosphatase, EC 3.1.3.21
   Glycerol 3-phosphate + H2O -> Glycerol + Phosphate  (cytosol)
   Genes: WP_007254038.1

42. Alcohol dehydrogenase (butanol), EC 1.1.1, 1.1.1.-
   NAD+ + Butanol <-> Butanal + H+ + NADH  (cytosol)
   Genes: WP_007256246.1 or WP_007257160.1

43. Aldehyde dehydrogenase (butanal, NAD)
   Butanal + H2O + NAD+ -> Butyrate (n-C4:0) + 2 H+ + NADH  (cytosol)
   Genes: WP_007255104.1

44. Butyraldehyde:ferredoxin oxidoreductase
   Butanal + H2O + Ferredoxin (oxidized form 4:2) <-> Butyrate (n-C4:0) + 3 H+ + Ferredoxin (reduced form 4:2)  (cytosol)

45. Aldehyde dehydrogenase (propanal, NADP)
   H2O + NADP+ + Propanal -> 2 H+ + NADPH + Propionate (n-C3:0)  (cytosol)
   Genes: WP_007255104.1

46. Acetate-CoA ligase (ADP-forming), EC 6.2.1.13
   ATP + CoA + Propionate (n-C3:0) -> ADP + Phosphate + Propanoyl-CoA  (cytosol)
   Genes: WP_007254613.1

47. 2-methylcitrate synthase, EC 2.3.3.5
   H2O + Oxaloacetate + Propanoyl-CoA -> 2-Methylcitrate + CoA + H+  (cytosol)

48. 2-methylcitrate dehydratase, EC 4.2.1.79
   2-Methylcitrate -> Cis-2-Methylaconitate + H2O  (cytosol)
   Genes: WP_007253661.1

49. 2-methylisocitrate dehydratase, EC 4.2.1.99
   Cis-2-Methylaconitate + H2O <-> Methylisocitrate  (cytosol)
   Genes: WP_007253983.1

50. Phosphate acetyltransferase, EC 2.3.1.8
   Phosphate + Propanoyl-CoA -> CoA + Propanoyl phosphate  (cytosol)

51. Propionate kinase, EC 2.7.2.15
   ADP + Propanoyl phosphate <-> ATP + Propionate (n-C3:0)  (cytosol)
   Genes: WP_007254597.1 or WP_040616302.1

52. Allantoate amidohydrolase, EC 3.5.3.9
   Allantoate + 2 H+ + 2 H2O -> CO2 + 2 Ammonium + (-)-Ureidoglycolate  (cytosol)
   Genes: WP_007255501.1

53. Altronate hydrolase, EC 4.2.1.7
   D-Altronate -> 2-Dehydro-3-deoxy-D-gluconate + H2O  (cytosol)
   Genes: WP_007255459.1

54. 2-dehydro-3-deoxygluconokinase, EC 2.7.1.45
   2-Dehydro-3-deoxy-D-gluconate + ATP -> 2-Dehydro-3-deoxy-D-gluconate 6-phosphate + ADP + H+  (cytosol)
   Genes: WP_083788504.1

55. L-fucose isomerase, EC 5.3.1.3
   D Arabinose <-> D-Ribulose  (cytosol)
   Genes: WP_007255791.1

56. 3,5-cyclic-nucleotide phosphodiesterase
   H2O + Cyclic diguanosine monophosphate -> H+ + 5-Phosphoguanylyl(3->5)guanosine  (cytosol)
   Genes: WP_007254149.1 or WP_007254418.1 or WP_007255176.1 or WP_007256370.1

57. Cytidine hydrolase, EC 3.2.2.8
   Cytidine + H2O -> Cytosine + D-Ribose  (cytosol)
   Genes: WP_007256210.1 or WP_007256630.1

58. Ribokinase, EC 2.7.1.15
   ATP + D-Ribose -> ADP + H+ + Alpha-D-Ribose 5-phosphate  (cytosol)
   Genes: WP_007255793.1

59. Phosphopentomutase, EC 5.4.2, 5.4.2.2, 5.4.2.7
   Alpha-D-Ribose 1-phosphate <-> Alpha-D-Ribose 5-phosphate  (cytosol)
   Genes: WP_007254602.1 or WP_007256095.1

60. 2,4-dihydroxyhept-2-ene-1,7-dioic acid aldolase, EC 4.1.2.52
   2,4-Dihydroxyhept-2-enedioate -> Pyruvate + Succinic semialdehyde  (cytosol)
   Genes: WP_007256426.1 or (WP_007253694.1 and WP_007256426.1)

61. Deoxyribokinase, EC 2.7.1.15
   ATP + Deoxyribose -> 2-Deoxy-D-ribose 5-phosphate + ADP + H+  (cytosol)
   Genes: WP_007255793.1

62. Deoxyribose-phosphate aldolase, EC 4.1.2.4
   2-Deoxy-D-ribose 5-phosphate -> Acetaldehyde + Glyceraldehyde 3-phosphate  (cytosol)
   Genes: WP_083788556.1

63. Aldehyde dehydrogenase (acetaldehyde, NAD), EC 1.2.1.5
   Acetaldehyde + H2O + NAD+ -> Acetate + 2 H+ + NADH  (cytosol)
   Genes: WP_007254913.1 or WP_007255104.1 or WP_007255160.1 or WP_007256826.1

64. Aldehyde dehydrogenase (acetaldehyde, NADP), EC 1.2.1.5
   Acetaldehyde + H2O + NADP+ -> Acetate + 2 H+ + NADPH  (cytosol)
   Genes: WP_007255104.1

65. Phosphopentomutase 2 (deoxyribose), EC 5.4.2.7
   2-Deoxy-D-ribose 1-phosphate <-> 2-Deoxy-D-ribose 5-phosphate  (cytosol)
   Genes: WP_007256095.1

66. L-fucose isomerase, EC 5.3.1.3
   L-Fucose <-> L-fuculose  (cytosol)

67. L-fuculokinase, EC 2.7.1.51
   ATP + L-fuculose -> ADP + L-Fuculose 1-phosphate + H+  (cytosol)
   Genes: WP_007255955.1

68. Beta-fructofuranosidase, EC 3.2.1.26
   H2O + Sucrose 6-phosphate -> D-Fructose + D-Glucose 6-phosphate  (cytosol)
   Genes: WP_007255166.1

69. Fructoselysine phosphate deglycase
   Fructoselysine Phosphate + H2O <-> D-Glucose 6-phosphate + L-Lysine  (cytosol)
   Genes: WP_083788630.1

70. Phosphoglucomutase, EC 5.4.2.5
   D-Glucose 1-phosphate <-> D-Glucose 6-phosphate  (cytosol)
   Genes: WP_007254038.1 or WP_007255974.1 or WP_007256859.1

71. Alpha,alpha-trehalose-phosphate synthase (UDP-forming), EC 2.4.1.15
   D-Glucose 6-phosphate + UDPglucose -> H+ + Alpha,alpha'-Trehalose 6-phosphate + UDP  (cytosol)
   Genes: WP_007254596.1

72. Trehalose-phosphatase, EC 3.1.3.12
   H2O + Alpha,alpha'-Trehalose 6-phosphate -> Phosphate + Trehalose  (cytosol)
   Genes: WP_007254596.1 or WP_007254597.1

73. Formyl-CoA Transferase, EC 2.8.3.16
   Formyl-CoA + Oxalate <-> Formate + Oxalyl-CoA  (cytosol)
   Genes: WP_040615980.1 or WP_083788647.1

74. Fructoselysine Kinase
   ATP + Fructoselysine -> ADP + Fructoselysine Phosphate + H+  (cytosol)
   Genes: WP_007256788.1

75. Glycerol-2-phosphate phosphatase, EC 3.1.3.19
   Glycerol 2-phosphate + H2O -> Glycerol + Phosphate  (cytosol)
   Genes: WP_007254809.1

76. Galactarate dehydratase, EC 4.2.1.42
   D-Galactarate -> 5-Dehydro-4-deoxy-D-glucarate + H2O  (cytosol)
   Genes: WP_007255459.1

77. 5-dehydro-4-deoxyglucarate aldolase, EC 4.1.2.20
   5-Dehydro-4-deoxy-D-glucarate -> 2-Hydroxy-3-oxopropanoate + Pyruvate  (cytosol)

78. Hydroxypyruvate isomerase, EC 5.3.1.22
   Hydroxypyruvate <-> 2-Hydroxy-3-oxopropanoate  (cytosol)
   Genes: WP_007256688.1

79. Tartronate semialdehyde reductase, EC 1.1.1.60
   2-Hydroxy-3-oxopropanoate + H+ + NADH <-> (R)-Glycerate + NAD+  (cytosol)
   Genes: WP_007254636.1 or WP_007257029.1 or WP_040614886.1

80. Galactonate dehydratase, EC 4.2.1.6
   D-Galactonate -> 2-Dehydro-3-deoxy-D-galactonate + H2O  (cytosol)
   Genes: WP_007256353.1 or WP_007257193.1

81. 2-dehydro-3-deoxygalactonokinase, EC 2.7.1.58
   2-Dehydro-3-deoxy-D-galactonate + ATP -> 2-Dehydro-3-deoxy-D-galactonate 6-phosphate + ADP + H+  (cytosol)
   Genes: WP_007256354.1

82. A-galactosidase (melibiose), EC 3.2.1.22
   H2O + Melibiose -> D-Galactose + D-Glucose  (cytosol)
   Genes: WP_007255706.1 or WP_007255708.1

83. Galactokinase, EC 2.7.1.6
   ATP + D-Galactose <-> ADP + Alpha-D-Galactose 1-phosphate + H+  (cytosol)

84. Galactitol-1-phosphate dehydrogenase, EC 1.1.1.251, 1.1.1.
   Galactitol 1-phosphate + NAD+ <-> H+ + NADH + D-Tagatose 6-phosphate  (cytosol)
   Genes: WP_007255863.1

85. Phosphofructokinase, EC 2.7.1.56
   ATP + D-Tagatose 6-phosphate -> ADP + H+ + D-Tagatose 1,6-biphosphate  (cytosol)

86. Glucuronate isomerase (D-glucuronate), EC 5.3.1.12
   D-Glucuronate <-> D-Fructuronate  (cytosol)
   Genes: WP_007255460.1

87. Mannonate oxidoreductase, EC 1.1.1.57
   D-Mannonate + NAD+ <-> D-Fructuronate + H+ + NADH  (cytosol)
   Genes: WP_007255461.1

88. Glucuronate isomerase (D-galacturonate), EC 5.3.1.12
   D-Galacturonate <-> D-Tagaturonate  (cytosol)
   Genes: WP_007255460.1

89. Tagaturonate reductase, EC 1.1.1.58
   D-Altronate + NAD+ <-> H+ + NADH + D-Tagaturonate  (cytosol)

90. Hexokinase (D-mannose:ATP), EC 2.7.1.7
   ATP + D-Mannose -> ADP + H+ + D-Mannose 6-phosphate  (cytosol)

91. Phosphomannomutase, EC 5.4.2.8
   D-Mannose 1-phosphate <-> D-Mannose 6-phosphate  (cytosol)
   Genes: WP_007257267.1

92. Hydroxypyruvate reductase (NADH), EC 1.1.1.81
   H+ + Hydroxypyruvate + NADH -> (R)-Glycerate + NAD+  (cytosol)
   Genes: WP_007253640.1 or WP_007255467.1 or WP_007256124.1

93. Hydroxypyruvate reductase (NADPH), EC 1.1.1.81
   H+ + Hydroxypyruvate + NADPH -> (R)-Glycerate + NADP+  (cytosol)
   Genes: WP_007253640.1 or WP_007256124.1

94. Ketoinositol reductase
   Myo-Inositol + NADP+ <-> H+ + NADPH + 2-Inosose  (cytosol)
   Genes: WP_007253638.1

95. B-galactosidase, EC 3.2.1.23
   H2O + Lactose -> D-Galactose + D-Glucose  (cytosol)
   Genes: WP_007254924.1 or WP_007256669.1 or WP_007257164.1

96. Malate decarboxylating oxidoreductase (decarboxylating), EC 1.1.1.83
   D-Malate + NAD+ -> CO2 + NADH + Pyruvate  (cytosol)
   Genes: WP_007253663.1 or WP_007256851.1

97. Methylmalonyl-CoA mutase
   Succinyl-CoA -> (S)-Methylmalonyl-CoA  (cytosol)
   Genes: WP_007253605.1

98. Methylmalonyl-CoA decarboxylase, EC 4.1.1.9
   H+ + (S)-Methylmalonyl-CoA -> CO2 + Propanoyl-CoA  (cytosol)

99. Methylmalonyl-CoA epimerase, EC 5.1.99.1
   (R)-Methylmalonyl-CoA <-> (S)-Methylmalonyl-CoA  (cytosol)
   Genes: WP_007256746.1

100. Methylmalonyl-CoA mutase, EC 5.4.99.2
   Succinyl-CoA -> (R)-Methylmalonyl-CoA  (cytosol)
   Genes: WP_007253605.1

101. D-mannonate hydrolyase, EC 4.2.1.8
   D-Mannonate -> 2-Dehydro-3-deoxy-D-gluconate + H2O  (cytosol)
   Genes: WP_040614986.1

102. Phosphoglycolate phosphatase, EC 3.1.3.18
   2-Phosphoglycolate + H2O -> Glycolate + Phosphate  (cytosol)
   Genes: WP_007253776.1 or WP_007254038.1 or WP_007256559.1

103. Glycolate oxidase
   Glycolate + Ubiquinone-8 -> Glyoxylate + Ubiquinol-8  (cytosol)
   Genes: (WP_007256957.1 and WP_007256958.1) or (WP_007256956.1 and WP_007256957.1 and WP_007256958.1)

104. Glycolate oxidase
   Glycolate + Menaquinone 8 -> Glyoxylate + Menaquinol 8  (cytosol)
   Genes: (WP_007256957.1 and WP_007256958.1) or (WP_007256956.1 and WP_007256957.1 and WP_007256958.1)

105. Glycolate oxidase
   2-Demethylmenaquinone 8 + Glycolate -> 2-Demethylmenaquinol 8 + Glyoxylate  (cytosol)
   Genes: (WP_007256957.1 and WP_007256958.1) or (WP_007256956.1 and WP_007256957.1 and WP_007256958.1)

106. Sucrose hydrolyzing enzyme, EC 3.2.1.48
   H2O + Sucrose -> D-Fructose + D-Glucose  (cytosol)
   Genes: WP_007255166.1 or WP_040614898.1

107. UDPglucose 4-epimerase, EC 5.1.3.2
   UDPglucose <-> UDPgalactose  (cytosol)
   Genes: WP_007254720.1 or WP_007255731.1 or WP_007255861.1 or WP_007255862.1

108. Uridine hydrolase, EC 3.2.2.3
   H2O + Uridine -> D-Ribose + Uracil  (cytosol)
   Genes: WP_007256210.1 or WP_007256630.1

109. Xylose isomerase, EC 5.3.1.5
   D-Xylose <-> D-Xylulose  (cytosol)
   Genes: WP_007254508.1

110. Xylulokinase, EC 2.7.1.17
   ATP + D-Xylulose -> ADP + H+ + D-Xylulose 5-phosphate  (cytosol)
   Genes: WP_007254509.1 or WP_083788638.1

111. Gamma-glutamyl-gamma aminobutyric acid dehydrogenase, EC 1.2.1.-
   Gamma-glutamyl-gamma-butyraldehyde + H2O + NADP+ <-> Gamma-glutamyl-gamma aminobutyric acid + 2 H+ + NADPH  (cytosol)

112. Gamma-glutamyl-gamma-aminobutyric acid hydrolase, EC 3.5.1.94
   Gamma-glutamyl-gamma aminobutyric acid + H2O -> 4-Aminobutanoate + L-Glutamate  (cytosol)
   Genes: WP_007254702.1

113. Gamma glutamyl putrescine synthase, EC 6.3.1.11
   ATP + L-Glutamate + Putrescine -> ADP + Gamma-glutamyl-putrescine + H+ + Phosphate  (cytosol)
   Genes: WP_007257250.1

114. Gamma glutamyl putrescine oxidase
   Gamma-glutamyl-putrescine + H2O + O2 -> Gamma-glutamyl-gamma-butyraldehyde + Hydrogen peroxide + Ammonium  (cytosol)
   Genes: WP_007257251.1

Genes: WP_007254623.1, WP_007254131.1, WP_007255720.1, WP_007255687.1, WP_007254613.1, WP_007253704.1, WP_007256603.1, WP_007256246.1, WP_007255473.1, WP_007257160.1, WP_007254913.1, WP_007255104.1, WP_007255160.1, WP_007256826.1, WP_007255501.1, WP_007255459.1, WP_007254627.1, WP_007256853.1, WP_007255260.1, WP_007256854.1, WP_007255791.1, WP_007254149.1, WP_007254418.1, WP_007255176.1, WP_007256370.1, WP_007256210.1, WP_007256630.1, WP_007256354.1, WP_083788504.1, WP_007256353.1, WP_007256426.1, WP_007253694.1, WP_007255793.1, WP_083788556.1, WP_007255955.1, WP_007254664.1, WP_007255166.1, WP_040615980.1, WP_083788647.1, WP_083788630.1, WP_007256788.1, WP_007254809.1, WP_007255850.1, WP_007254038.1, WP_007257193.1, WP_007255706.1, WP_007255708.1, WP_007254702.1, WP_007257251.1, WP_007257250.1, WP_007255863.1, WP_007256957.1, WP_007256958.1, WP_007256956.1, WP_007253921.1, WP_007255554.1, WP_007255460.1, WP_007253959.1, WP_007254736.1, WP_007256479.1, WP_007256688.1, WP_007253640.1, WP_007255467.1, WP_007256124.1, WP_007253638.1, WP_007254924.1, WP_007256669.1, WP_007257164.1, WP_007253663.1, WP_007256851.1, WP_007255461.1, WP_007253661.1, WP_007254437.1, WP_007253983.1, WP_040614898.1, WP_007256746.1, WP_007253605.1, WP_040614986.1, WP_007254628.1, WP_007254631.1, WP_007256328.1, WP_007253776.1, WP_007256559.1, WP_007255974.1, WP_007256859.1, WP_007257267.1, WP_007254597.1, WP_040616302.1, WP_007254602.1, WP_007256095.1, WP_007254937.1, WP_007254596.1, WP_007254636.1, WP_007257029.1, WP_040614886.1, WP_007254720.1, WP_007255731.1, WP_007255861.1, WP_007255862.1, WP_007254508.1, WP_007254509.1, WP_083788638.1